AGORA2 Christensenella minuta DSM 22607: Plant polysaccharide degradation
Organism: Christensenella minuta DSM 22607
3 reactions and 1 gene.

- H2O + Melibiose → D-Galactose + D-glucose in the cytosol. a-galactosidase (melibiose) (EC 3.2.1.22), encoded by BBD37_RS13475.
- H2O + Stachyose ⇌ D-Galactose + Raffinose in the cytosol. a-galactosidase (stachyose) (EC 3.2.1.22), encoded by BBD37_RS13475.
- H2O + Raffinose → D-Galactose + Sucrose in the cytosol. Raffinose galactohydrolase (EC 3.2.1.22), encoded by BBD37_RS13475.